# Chloroalkane and chloroalkene degradation - Flavobacterium soyae
KEGG pathway fsf00625
Organism: Flavobacterium soyae (Prokaryotes > Bacteria > Bacteroidota > Flavobacterium)
Projected from a reference pathway through KEGG orthologs, so not all of it need apply to this organism.
Only part of this genome's gene assignments is listed here.
Class: Metabolism > Xenobiotics biodegradation and metabolism

[Reactions]
* Chloroacetaldehyde => Chloroacetic acid. Chloroacetaldehyde + NAD+ + H2O <=> Chloroacetic acid + NADH + H+ (R05286, EC 1.2.1.3). Catalysed by aldehyde dehydrogenase (NAD+): AABD74_20485.
* trans-3-Chloroallyl aldehyde => trans-3-Chloroacrylic acid. trans-3-Chloroallyl aldehyde + H2O <=> trans-3-Chloroacrylic acid + 2 H+ (R05237, EC 1.2.1.3). Catalysed by aldehyde dehydrogenase (NAD+): AABD74_20485.
* cis-3-Chloroallyl aldehyde => cis-3-Chloroacrylic acid. cis-3-Chloroallyl aldehyde + H2O <=> cis-3-Chloroacrylic acid + 2 H+ (R05238, EC 1.2.1.3). Catalysed by aldehyde dehydrogenase (NAD+): AABD74_20485.
